IMP biosynthesis via salvage pathway in Blautia luti

Class: Purine metabolism. Proteins placed by automatic annotation (unreviewed entries).

Sub-pathway: IMP from hypoxanthine
Step 1 of 1: hypoxanthine phosphoribosyltransferase (EC 2.4.2.8). Genes: hpt (RSSSTS7063_00634, A0A564W7N9)
  IMP + diphosphate = hypoxanthine + 5-phospho-alpha-D-ribose 1-diphosphate [RHEA:17973]
  GMP + diphosphate = guanine + 5-phospho-alpha-D-ribose 1-diphosphate [RHEA:25424]
